Pathway: Porphyrin metabolism - Chlamydia muridarum Nigg
KEGG pathway cmu00860
Organism: Chlamydia muridarum Nigg (Prokaryotes > Bacteria > Chlamydiota > Chlamydia)
The steps and any description are KEGG's general ones. This genome's genes are matched to them by orthology.
Class: Metabolism > Metabolism of cofactors and vitamins

Porphyrins are a group of chemical compounds with the backbone ring structure consisting of four linked pyrrole units. Metal complexes of porphyrins, as well as those of corrinoids with the one-carbon shorter ring structure, play important biological roles. They include iron-containing heme, magnesium-containing chlorophyll, nickel-containing coenzyme F430 and cobalt-containing cobamide (such as vitamin B12 coenzyme) as shown in this map.

## Heme biosynthesis, plants and bacteria, glutamate => heme (module M00121, complete in this genome)
1) L-Glutamate => L-Glutamyl-tRNA(Glu). tRNA(Glu) + L-Glutamate + ATP <=> L-Glutamyl-tRNA(Glu) + Diphosphate + AMP (R05578, EC 6.1.1.17). Catalysed by glutamyl-tRNA synthetase: gltX (TC_0730).
2) L-Glutamyl-tRNA(Glu) => (S)-4-Amino-5-oxopentanoate. L-Glutamyl-tRNA(Glu) + NADPH + H+ <=> (S)-4-Amino-5-oxopentanoate + tRNA(Glu) + NADP+ (R04109, EC 1.2.1.70). Catalysed by glutamyl-tRNA reductase: TC_0033.
3) (S)-4-Amino-5-oxopentanoate => 5-Aminolevulinate. 5-Aminolevulinate <=> (S)-4-Amino-5-oxopentanoate (R02272, EC 5.4.3.8). Catalysed by glutamate-1-semialdehyde 2,1-aminomutase: hemL (TC_0482).
4) 5-Aminolevulinate => Porphobilinogen. 2 5-Aminolevulinate <=> Porphobilinogen + 2 H2O (R00036, EC 4.2.1.24). Catalysed by porphobilinogen synthase: hemB (TC_0001).
5) Porphobilinogen => Hydroxymethylbilane. 4 Porphobilinogen + H2O <=> Hydroxymethylbilane + 4 Ammonia (R00084, EC 2.5.1.61). Catalysed by hydroxymethylbilane synthase: TC_0572.
6) Hydroxymethylbilane => Uroporphyrinogen III. Hydroxymethylbilane <=> Uroporphyrinogen III + H2O (R03165, EC 4.2.1.75). Catalysed by uroporphyrinogen-III synthase: TC_0717.
7) Uroporphyrinogen III => Coproporphyrinogen III. Uroporphyrinogen III <=> Coproporphyrinogen III + 4 CO2 (R03197, EC 4.1.1.37). Catalysed by uroporphyrinogen decarboxylase: hemE (TC_0123).
8) Coproporphyrinogen III => Protoporphyrinogen IX. Coproporphyrinogen III + 2 S-Adenosyl-L-methionine <=> Protoporphyrinogen IX + 2 CO2 + 2 L-Methionine + 2 5'-Deoxyadenosine (R06895, EC 1.3.98.3). Catalysed by oxygen-independent coproporphyrinogen III oxidase: hemN (TC_0122).
9) Protoporphyrinogen IX => Protoporphyrin. Protoporphyrinogen IX + 3 Oxygen <=> Protoporphyrin + 3 Hydrogen peroxide (R03222, EC 1.3.3.4). Catalysed by protoporphyrinogen/coproporphyrinogen III oxidase: hemY (TC_0121).
10) Protoporphyrin => Heme. Protoporphyrin + Fe2+ <=> Heme + 2 H+ (R00310, EC 4.98.1.1). Catalysed by protoporphyrin/coproporphyrin ferrochelatase: hemH (TC_0772).

## Heme biosynthesis, bacteria, glutamyl-tRNA => coproporphyrin III => heme (module M00926, partly present)
1) L-Glutamyl-tRNA(Glu) => (S)-4-Amino-5-oxopentanoate. Reaction R04109 (TC_0033), as in step 2 of module M00121.
2) (S)-4-Amino-5-oxopentanoate => 5-Aminolevulinate. Reaction R02272 (hemL), as in step 3 of module M00121.
3) 5-Aminolevulinate => Porphobilinogen. Reaction R00036 (hemB), as in step 4 of module M00121.
4) Porphobilinogen => Hydroxymethylbilane. Reaction R00084 (TC_0572), as in step 5 of module M00121.
5) Hydroxymethylbilane => Uroporphyrinogen III. Reaction R03165 (TC_0717), as in step 6 of module M00121.
6) Uroporphyrinogen III => Coproporphyrinogen III. Reaction R03197 (hemE), as in step 7 of module M00121.
7) Coproporphyrinogen III => Coproporphyrin III. Coproporphyrinogen III + 3 Oxygen <=> Coproporphyrin III + 3 Hydrogen peroxide (R04178, EC 1.3.3.15). Catalysed by protoporphyrinogen/coproporphyrinogen III oxidase: hemY.
8) Coproporphyrin III => Fe-coproporphyrin III. Fe-coproporphyrin III + 2 H+ <=> Coproporphyrin III + Fe2+ (R11329, EC 4.99.1.9). Catalysed by protoporphyrin/coproporphyrin ferrochelatase: hemH.
9) Fe-coproporphyrin III => Heme. Reaction R11522. No gene is listed for this step.

## Further reactions
  Uroporphyrinogen I => Coproporphyrinogen I. Uroporphyrinogen I <=> Coproporphyrinogen I + 4 CO2 (R04972, EC 4.1.1.37). Catalysed by uroporphyrinogen decarboxylase: hemE.

## Compounds on the reference map, across all species
L-Glutamate; Heme; Glycine; L-Threonine; Cobamide coenzyme; 5-Aminolevulinate; Bilirubin; Biliverdin; Cytochrome c; Cob(II)alamin; Siroheme; Cob(I)alamin; Porphobilinogen; Aquacob(III)alamin; Hydroxymethylbilane; Uroporphyrinogen III; Protoporphyrinogen IX; Hemoglobin; Chlorophyllide; Protoporphyrin; Precorrin 2; Uroporphyrin III; 4,5-Dioxopentanoate; Cyanocobalamin; Protochlorophyllide; L-Glutamyl-tRNA(Glu); Transferrin[Fe(II)]2; Dimethylbenzimidazole; Transferrin[Fe(III)]2; (R)-1-Aminopropan-2-ol; Coproporphyrinogen III; Aminoimidazole ribotide; Magnesium protoporphyrin; (S)-4-Amino-5-oxopentanoate; D-1-Aminopropan-2-ol O-phosphate; Magnesium protoporphyrin monomethyl ester; N1-(5-Phospho-alpha-D-ribosyl)-5,6-dimethylbenzimidazole; Chlorophyll a; Chlorophyll b; Uroporphyrinogen I; Uroporphyrin I; Coproporphyrinogen I; Coproporphyrin I; Coproporphyrin III; Precorrin 3A; Cobyrinate; Cobinamide; alpha-Ribazole; Coenzyme F430; Sirohydrochlorin; Apoferritin; Apotransferrin; Oxyhemoglobin; Myoglobin; Cytochrome a; Catalase; Peroxidase; (3Z)-Phycocyanobilin; Bilirubin beta-diglucuronide; L-Urobilinogen; I-Urobilinogen; D-Urobilinogen; L-Urobilin; Urobilin; D-Urobilin; Pheophytin a; Bacteriopheophytin; (3Z)-Phycoerythrobilin; (3Z)-Phytochromobilin; Precorrin 6Y; Precorrin 6X; Hydrogenobyrinate; Precorrin 3B; Precorrin 4; Precorrin 8X; Precorrin 5; Hydrogenobyrinate a,c diamide; Cob(II)yrinate a,c diamide; Cob(I)yrinate a,c diamide; Adenosyl cobyrinate a,c diamide; Adenosyl cobyrinate hexaamide; Adenosyl cobinamide; Adenosyl cobinamide phosphate; Adenosine-GDP-cobinamide; Bacteriochlorophyll a; Bacteriochlorophyll b; Cobalt-sirohydrochlorin; Cobalt-precorrin 4; Cobalt-precorrin 6; Cobalt-dihydro-precorrin 6; Cobalt-precorrin 8; 15,16-Dihydrobiliverdin; 13(1)-Hydroxy-magnesium-protoporphyrin IX 13-monomethyl ester; 13(1)-Oxo-magnesium-protoporphyrin IX 13-monomethyl ester; Divinylprotochlorophyllide; Divinyl chlorophyllide a; Divinylchlorophyll a; Zn-Bacteriochlorophyll a; L-Threonine O-3-phosphate; Fe2+; Fe3+; Heme A; Heme O; Cobalt-precorrin 5A; Cobalt-precorrin 5B; Cobalt-precorrin 7; 7(1)-Hydroxychlorophyllide a; Chlorophyllide b; Cobalt-factor III; Pheophorbide a; Red chlorophyll catabolite; Pyropheophorbide a; Primary fluorescent chlorophyll catabolite; 7(1)-Hydroxychlorophyll a; 3-Vinylbacteriochlorophyllide a; 3-Hydroxyethylbacteriochlorophyllide a; 3-Hydroxyethylchlorophyllide a; Bacteriochlorophyllide a; Bacteriochlorophyllide b; 8-Ethyl-12-methyl-3-vinylbacteriochlorophyllide d; Bacteriochlorophyllide d; Bacteriochlorophyllide c; Bacteriochlorophyll d; Bacteriochlorophyll c; Ferritin; 5-Oxo-delta-bilirubin; Geranylgeranyl bacteriochlorophyllide a; Fe-coproporphyrin III; 8,12-Diethyl-3-vinylbacteriochlorophyllide d; 12-Ethyl-8-propyl-3-vinylbacteriochlorophyllide d; 12-Ethyl-8-isobutyl-3-vinylbacteriochlorophyllide d; 8-Ethyl-12-methylbacteriochlorophyllide d; 8,12-Diethylbacteriochlorophyllide d; 12-Ethyl-8-propylbacteriochlorophyllide d; 12-Ethyl-8-isobutylbacteriochlorophyllide d; Geranylgeranyl bacteriochlorophyllide b; Nickel-sirohydrochlorin; Nickel-sirohydrochlorin a,c-diamide; 15,17(3)-Seco-F430-17(3)-acid; Bacteriochlorophyllide e; Biliverdin-IX-delta; Biliverdin-IX-beta; 5-Hydroxybenzimidazole; 12,18-Didecarboxysiroheme; Dihydro-heme d1; Heme d1; 5-Methoxybenzimidazole; 5-Methoxy-6-methylbenzimidazole

## Modules complete in this genome
  Heme biosynthesis, plants and bacteria, glutamate => heme (M00121)

## Related pathways
  Purine metabolism; Alanine, aspartate and glutamate metabolism; Glycine, serine and threonine metabolism; Riboflavin metabolism
